EMBL GEMs Domibacillus tundrae PAMC 80007: Reactions with no subsystem
Organism: Domibacillus tundrae PAMC 80007
18 reactions and 17 genes.

reaction | equation | compartment | EC | gene rule | PMID
ALCD3: Alcohol dehydrogenase (propanol) | Nicotinamide adenine dinucleotide + 1-Propanol ⇌ H+ + Nicotinamide adenine dinucleotide - reduced + Propanal | cytosol | 1.1.1.202 | WP_046179495.1 or WP_046180047.1 | -
ALCD4y: Alcohol dehydrogenase (butanol) NADP depnedent | Nicotinamide adenine dinucleotide phosphate + Butanol → Butanal + H+ + Nicotinamide adenine dinucleotide phosphate - reduced | cytosol | 1.1.1, 1.1.1.-, 1.1.1.1 | WP_046179453.1 | -
ECOAH5_2: 3 hydroxyacyl CoA dehydratase  3 hydroxydodecanoyl CoA | (S)-3-Hydroxydodecanoyl-CoA ⇌ H2O + Trans Dodec 2 enoyl CoA | cytosol | - | WP_046178241.1 or WP_046179574.1 | -
GTHPe_1: Glutathione peroxidase | Oxidized glutathione + 2 H2O ⇌ 2 Reduced glutathione + Hydrogen peroxide | extracellular space | - | WP_046179793.1 | -
HACD1_2: 3 hydroxyacyl CoA dehydrogenase  acetoacetyl CoA | Acetoacetyl-CoA + H+ + Nicotinamide adenine dinucleotide - reduced ⇌ Nicotinamide adenine dinucleotide + S 3 Hydroxybutyryl CoA | cytosol | - | WP_046179069.1 or WP_082091433.1 | -
ECOAH1_2: 3 hydroxyacyl CoA dehydratase  3 hydroxybutanoyl CoA | S 3 Hydroxybutyryl CoA ⇌ Crotonoyl-CoA + H2O | cytosol | - | WP_046178241.1 or WP_046179574.1 | -
ICH: IMP cyclohydrolase | 5-Formamido-1-(5-phospho-D-ribosyl)imidazole-4-carboxamide → H2O + IMP | cytosol | 3.5.4.10 | WP_046180197.1 | -
NCTPPRT: Nicotinate phosphoribosyltransferase | Nicotinate D-ribonucleotide + Diphosphate ⇌ H+ + Nicotinate + 5-Phospho-alpha-D-ribose 1-diphosphate | cytosol | - | WP_046179757.1 | -
OP4ENH3 | H2O + 2-Oxopent-4-enoate → 4-Hydroxy-2-oxopentanoate | cytosol | 4.2.1.80 | - | -
PGK_1: Phosphoglycerate kinase | 3-Phospho-D-glyceroyl phosphate + ADP ⇌ 3-Phospho-D-glycerate + ATP | cytosol | - | WP_046178215.1 | -
PGM_1: Phosphoglycerate mutase | 3-Phospho-D-glycerate ⇌ D-Glycerate 2-phosphate | cytosol | 5.4.2.12 | WP_046178217.1 or WP_082091404.1 | -
CYSTGL_1: Cystathionine g lyase | H2O + L Cystathionine → 2-Oxobutanoate + L-Cysteine + Ammonium | cytosol | - | WP_046178182.1 | -
SHSL1_1: O succinylhomoserine lyase  L cysteine | L-Cysteine + O-Succinyl-L-homoserine → H+ + Succinate + L Cystathionine | cytosol | - | WP_046179740.1 | -
CYSTL_1: Cystathionine b lyase | H2O + L Cystathionine → L-Homocysteine + Ammonium + Pyruvate | cytosol | - | WP_046179739.1 | -
POR_2: Pyruvate synthase | Coenzyme A + Pyruvate + Ferredoxin (oxidized form 4:2) ⇌ Acetyl-CoA + CO2 + H+ + Ferredoxin (reduced form 4:2) | cytosol | - | - | -
HMGCOASi: Hydroxymethylglutaryl CoA synthase (ir) | Acetoacetyl-CoA + Acetyl-CoA + H2O → Coenzyme A + H+ + Hydroxymethylglutaryl CoA | cytosol | 2.3.3.10 | - | -
FRNDPR2r_1: Ferredoxin : nadp reductase | H+ + Nicotinamide adenine dinucleotide - reduced + 2 Nicotinamide adenine dinucleotide phosphate + Ferredoxin (reduced form 4:2) → Nicotinamide adenine dinucleotide + 2 Nicotinamide adenine dinucleotide phosphate - reduced + Ferredoxin (oxidized form 4:2) | cytosol | - | WP_046179133.1 | -
Growth: Biomass reaction | 0.000215957 10-Formyltetrahydrofolate + 0.497466 L-Alanine + 0.000215957 S-Adenosyl-L-methionine + 0.286451 L-Arginine + 0.233442 L-Asparagine + 0.233442 L-Aspartate + 52.4155 ATP + 0.00504062 Calcium + 0.00504062 Chloride + 0.000557809 Coenzyme A + 9.68419e-05 Co2+ + 0.129292 CTP + 0.000686609 Cu2+ + 0.0886878 L-Cysteine + 0.0253397 DATP + 0.0261638 DCTP + 0.0261638 DGTP + 0.0253397 DTTP + 0.000215957 Flavin adenine dinucleotide oxidized + 0.00650293 Fe2+ + 0.00756142 Fe3+ + 0.254849 L-Glutamine + 0.254849 L-Glutamate + 0.59329 Glycine + 0.208303 GTP + 47.0666 H2O + 0.0917461 L-Histidine + 0.281354 L-Isoleucine + 0.189029 Potassium + 0.436303 L-Leucine + 0.332324 L-Lysine + 0.148832 L-Methionine + 0.00840103 Magnesium + 0.000215957 5,10-Methylenetetrahydrofolate + 0.000669178 Mn2+ + 9.68419e-05 Menaquinol 8 + 0.00177318 Nicotinamide adenine dinucleotide + 0.000432883 Nicotinamide adenine dinucleotide phosphate + 0.179414 L-Phenylalanine + 0.214074 L-Proline + 0.000215957 Pyridoxal 5'-phosphate + 0.000215957 Riboflavin + 0.208977 L-Serine + 0.004201 Sulfate + 0.000215957 5,6,7,8-Tetrahydrofolate + 0.000215957 Thiamine diphosphate + 0.245675 L-Threonine + 0.0550478 L-Tryptophan + 0.133541 L-Tyrosine + 0.0968419 Undecaprenyl-diphospho-N-acetylmuramoyl-(N-acetylglucosamine)-L-ala-D-glu-meso-2,6-diaminopimeloyl-D-ala-D-ala + 0.139553 UTP + 0.409798 L-Valine + 0.000330231 Zinc → 52.2462 ADP + 52.2462 H+ + 52.242 Phosphate + 0.749462 Diphosphate | cytosol | - | - | -

Genes: WP_046179495.1, WP_046180047.1, WP_046179453.1, WP_046178182.1, WP_046179739.1, WP_046178241.1, WP_046179574.1, WP_046179133.1, WP_046179793.1, WP_046179069.1, WP_082091433.1, WP_046180197.1, WP_046179757.1, WP_046178215.1, WP_046178217.1, WP_082091404.1, WP_046179740.1